One subsystem of EMBL GEMs Nitrospirillum amazonense CBAmc CBAmC, a genome-scale metabolic model of Nitrospirillum amazonense CBAmc CBAmC: 20 reactions and 18 genes.
The model file names no subsystems; reactions are grouped by the subsystem or pathway that their identifiers have in BiGG, VMH, KEGG or MetaCyc, so a group may be only a fragment of its pathway.

1. Homoserine O trans acetylase, EC 2.3.1.31
   Acetyl-CoA + L-Homoserine ⇌ CoA + O Acetyl L homoserine  (cytosol)
   Genes: WP_088871330.1 or WP_088872161.1 or WP_088873790.1 or (WP_088872060.1 and WP_088872605.1)

2. O acetylhomoserine  thiol  lyase, EC 2.5.1.49
   Hydrogen sulfide + O Acetyl L homoserine → Acetate + H+ + L-Homocysteine  (cytosol)
   Genes: WP_088871250.1 or WP_088871330.1

3. Adenosylhomocysteinase, EC 3.3.1.1
   S-Adenosyl-L-homocysteine + H2O ⇌ Adenosine + L-Homocysteine  (cytosol)
   Genes: WP_004272644.1

4. Cystathionine beta synthase, EC 4.2.1.22
   L-Homocysteine + L-Serine → L-Cystathionine + H2O  (cytosol)
   Genes: WP_088872588.1

5. Cystathionine g lyase, EC 4.4.1.1
   L-Cystathionine + H2O → 2-Oxobutanoate + L-Cysteine + Ammonium  (cytosol)
   Genes: WP_088871916.1

6. Metb1, EC 2.5.1.48
   L-Cysteine + O Acetyl L homoserine → Acetate + L-Cystathionine + H+  (cytosol)
   Genes: WP_088871250.1

7. Cystathionine b-lyase, EC 4.4.1.8
   L-Cystathionine + H2O → L-Homocysteine + Ammonium + Pyruvate  (cytosol)
   Genes: WP_088871330.1 or WP_088874095.1 or WP_088874453.1

8. Homocysteine S-methyltransferase, EC 2.1.1.10
   S-Adenosyl-L-methionine + L-Homocysteine → S-Adenosyl-L-homocysteine + H+ + L-Methionine  (cytosol)
   Genes: WP_088875123.1

9. S-adenosylhomocysteine nucleosidase, EC 3.2.2.9
   S-Adenosyl-L-homocysteine + H2O → Adenine + S-Ribosyl-L-homocysteine  (cytosol)
   Genes: WP_088870989.1

10. Methionine adenosyltransferase, EC 2.5.1.6
   ATP + H2O + L-Methionine → S-Adenosyl-L-methionine + Phosphate + Diphosphate  (cytosol)
   Genes: WP_004272320.1

11. Methionine g lyase, EC 4.4.1.11
   H2O + L-Methionine → 2-Oxobutanoate + Ammonium + Methanethiol  (cytosol)
   Genes: WP_088871250.1

12. Methionine oxidation (spontaneous)
   Hydrogen peroxide + L-Methionine → H2O + L-Methionine Sulfoxide  (cytosol)
   Genes: none (spontaneous)

13. L-methionine-S-oxide reductase, EC 1.8.4.14
   L-Methionine Sulfoxide + Reduced thioredoxin → H2O + L-Methionine + Oxidized thioredoxin  (cytosol)
   Genes: WP_088872251.1

14. Methionine oxidation 2 (spontaneous)
   Hydrogen peroxide + L-Methionine → H2O + L-methionine-R-sulfoxide  (cytosol)
   Genes: none (spontaneous)

15. L-methionine-R-sulfoxide reductase, EC 1.8.4.14
   L-methionine-R-sulfoxide + Reduced thioredoxin → H2O + L-Methionine + Oxidized thioredoxin  (cytosol)
   Genes: WP_088872251.1 or WP_088873299.1 or (WP_088870617.1 and WP_088873299.1) or (WP_088872363.1 and WP_088873299.1)

16. Methionine synthase, EC 2.1.1.13
   5-Methyltetrahydrofolate + L-Homocysteine → H+ + L-Methionine + 5,6,7,8-Tetrahydrofolate  (cytosol)

17. O-succinylhomoserine lyase (L-cysteine), EC 2.5.1.48
   L-Cysteine + O-Succinyl-L-homoserine → L-Cystathionine + H+ + Succinate  (cytosol)
   Genes: WP_088871250.1 or WP_088871330.1

18. Homoserine O-succinyltransferase, EC 2.3.1.46
   L-Homoserine + Succinyl-CoA → CoA + O-Succinyl-L-homoserine  (cytosol)

19. O-succinylhomoserine lyase (H2S), EC 2.5.1.48
   Hydrogen sulfide + O-Succinyl-L-homoserine → H+ + L-Homocysteine + Succinate  (cytosol)
   Genes: WP_088871250.1 or WP_088871330.1

20. O succinylhomoserine lyase  elimination   reversible, EC 4.2.99.9
   H2O + O-Succinyl-L-homoserine → 2-Oxobutanoate + H+ + Ammonium + Succinate  (cytosol)
   Genes: WP_088871250.1

Genes: WP_004272644.1, WP_088870989.1, WP_088871250.1, WP_088871330.1, WP_088871916.1, WP_088874095.1, WP_088874453.1, WP_088872588.1, WP_088875123.1, WP_088872161.1, WP_088873790.1, WP_088872060.1, WP_088872605.1, WP_004272320.1, WP_088872251.1, WP_088873299.1, WP_088870617.1, WP_088872363.1

Subsystem: Methionine Metabolism